Glutathione metabolism in unclassified Ruminococcaceae (metagenomic species pangenome msp_0914)
Subsystem of Gut microbiome atlas model msp_0914, a genome-scale metabolic model of unclassified Ruminococcaceae (metagenomic species pangenome msp_0914). It holds 5 reactions.
The model file names no subsystems; reactions are grouped by the subsystem or pathway that their identifiers have in BiGG, VMH, KEGG or MetaCyc, so a group may be only a fragment of its pathway.

1. Isocitrate:NADP+ oxidoreductase (decarboxylating), EC 1.1.1.42
   NADP + Isocitrate => NADPH + CO2 + 2-Oxoglutarate  (cytosol)

2. glutathione hydralase (periplasmic), EC 2.3.2.2, 3.4.11.4
   H2O + GSH <=> L-Glutamate + Cys-Gly  (cytosol)

3. L-Glutamate:L-cysteine gamma-ligase (ADP-forming), EC 6.3.2.2
   ATP + L-Glutamate + L-Cysteine => ADP + Phosphate + H+ + gamma-Glutamylcysteine  (cytosol)

4. membrane alanyl aminopeptidase, EC 3.4.11.2, 3.4.11.1, 3.4.11.23, 3.4.13.3
   H2O + Cys-Gly <=> Glycine + L-Cysteine  (cytosol)

5. S-adenosylmethioninamine:cadaverine 3-aminopropyltransferase, EC 2.5.1.16
   S-Adenosylmethioninamine + Cadaverine => H+ + 5-Methylthioadenosine + Aminopropylcadaverine  (cytosol)